Ergothioneine biosynthesis in Couchioplanes caeruleus subsp. caeruleus

Class: Amino-acid biosynthesis. Proteins placed by automatic annotation (unreviewed entries).

Member: glutamate--cysteine ligase (EC 6.3.2.2). Genes: egtA (BG844_17795, A0A1K0GPD5)
  L-cysteine + L-glutamate + ATP = gamma-L-glutamyl-L-cysteine + ADP + phosphate + H(+) [RHEA:13285]
Member: L-histidine N(alpha)-methyltransferase (EC 2.1.1.44). Genes: egtD (BG844_17810, A0A1K0FJF2)
  L-histidine + 3 S-adenosyl-L-methionine = hercynine + 3 S-adenosyl-L-homocysteine + 3 H(+) [RHEA:38471]
Member: gamma-glutamyl hercynylcysteine S-oxide synthase (EC 1.14.99.50). Genes: egtB (BG844_17800, A0A1K0GUE1)
  gamma-L-glutamyl-L-cysteine + hercynine + O2 = gamma-L-glutamyl-hercynylcysteine S-oxide + H2O [RHEA:42672]
Member: gamma-glutamyl hercynylcysteine S-oxide hydrolase (EC 3.5.1.118). Genes: egtC (BG844_17805, A0A1K0GPC7)
  gamma-L-glutamyl-hercynylcysteine S-oxide + H2O = S-(hercyn-2-yl)-L-cysteine S-oxide + L-glutamate [RHEA:42684]
